MapMan bin: RNA processing > organelle machinery > post-transcriptional gene expression regulation > plastidial transcript stability factor (HCF107)
Species: Vaccinium macrocarpon
Database: MapMan bin assignment (PLAZA 5.0)
Identifier: 16.11.5.5
Parent bin: RNA processing > organelle machinery > post-transcriptional gene expression regulation

Genes assigned to this bin (1):
- vmacro15184
